RNA processing > pre-mRNA splicing > U2-type-intron-specific major spliceosome > U2 small nuclear ribonucleoprotein particle (snRNP) > splicing factor 3A complex > component SF3A2
Medicago truncatula, MapMan bin assignment (PLAZA 5.0)

Identifier: 16.2.1.2.3.2
Parent bin: RNA processing > pre-mRNA splicing > U2-type-intron-specific major spliceosome > U2 small nuclear ribonucleoprotein particle (snRNP) > splicing factor 3A complex

Genes assigned to this bin (1):
- Medtr8g009970
